MapMan bin: Phytohormone action > auxin > transport > auxin efflux transporter (PILS)
Species: Spirodela polyrhiza
Database: MapMan bin assignment (PLAZA 5.0)
Identifier: 11.2.4.2
Parent bin: Phytohormone action > auxin > transport

Genes assigned to this bin (6):
Spipo0G0181500, Spipo14G0039300, Spipo1G0054100, Spipo28G0006100, Spipo29G0011300, Spipo6G0057700
